One subsystem of EMBL GEMs Streptomyces tsukubensis F601, a genome-scale metabolic model of Streptomyces tsukubensis F601: 11 reactions and 14 genes.
The model file names no subsystems; reactions are grouped by the subsystem or pathway that their identifiers have in BiGG, VMH, KEGG or MetaCyc, so a group may be only a fragment of its pathway.

- Acetate + ATP ⇌ Acetyl phosphate + ADP in the cytosol. Acetate kinase (EC 2.7.2.15), encoded by WP_077968012.1.
- Acetyl-CoA + Phosphate ⇌ Acetyl phosphate + CoA in the cytosol. Phosphotransacetylase (EC 2.3.1.8), encoded by WP_077968014.1.
- Acetate + ATP + CoA → Acetyl-CoA + AMP + Diphosphate in the cytosol. Acetyl-CoA synthetase (EC 6.2.1.1), encoded by WP_077966655.1 or WP_077973916.1 or WP_077974186.1.
- Reduced glutathione + D-Lactaldehyde + NAD+ ⇌ H+ + (R)-S-Lactoylglutathione + NADH in the cytosol. D-Lactaldehyde NAD+ oxidoreductase (glutathione-formylating), encoded by WP_077965225.1 or WP_077969107.1.
- D-Lactate + NAD+ ⇌ H+ + NADH + Pyruvate in the cytosol. D-lactate dehydrogenase (EC 1.1.1.28), encoded by WP_077969207.1.
- CoA + H+ + Pyruvate + Flavodoxin (oxidized) - obsolete → Acetyl-CoA + CO2 + Flavodoxin (reduced) - obsolete in the cytosol. Pyruvate flavodoxin oxidoreductase (EC 1.2.7.-, 1.2.7.1), encoded by WP_077964906.1 and WP_077973829.1.
- CoA + 2 Flavodoxin semi oxidized + Pyruvate → Acetyl-CoA + CO2 + 2 Flavodoxin reduced + H+ in the cytosol. Pyruvate synthase, no gene assigned.
- H+ + Pyruvate → Acetaldehyde + CO2 in the cytosol. Pyruvate decarboxylase (EC 4.1.1.1), encoded by WP_077965225.1.
- Acetaldehyde + H+ + NADH → Ethanol + NAD+ in the cytosol. Alcohol dehydrogenase  reverse rxn  acetaldehyde   ethanol (EC 1.1.1.71), encoded by WP_077969428.1 or WP_077973213.1.
- Ethanol + NAD+ ⇌ Acetaldehyde + H+ + NADH in the cytosol. Alcohol dehydrogenase (ethanol) (EC 1.1.1.71), encoded by WP_077965225.1 or WP_077969298.1 or WP_077969428.1 or WP_077973213.1.
- H+ + Oxaloacetate → CO2 + Pyruvate in the cytosol. Oxaloacetate decarboxylase (EC 4.1.1.3), encoded by WP_077969704.1.

Subsystem: Pyruvate metabolism